Organism: Candidatus Thiodiazotropha endoloripes. Proteins placed by automatic annotation (unreviewed entries).

Sub-pathway: L-glutamate 5-semialdehyde from L-glutamate
Step 1 of 2: glutamate 5-kinase (EC 2.7.2.11). Genes: proB (A3196_06360, A0A1E2UPF7)
  L-glutamate + ATP = L-glutamyl 5-phosphate + ADP [RHEA:14877]
Step 2 of 2: glutamate-5-semialdehyde dehydrogenase (EC 1.2.1.41). Genes: proA (A3196_04910, A0A1E2UN39)
  L-glutamate 5-semialdehyde + phosphate + NADP(+) = L-glutamyl 5-phosphate + NADPH + H(+) [RHEA:19541]

Sub-pathway: L-proline from L-glutamate 5-semialdehyde
Step 1 of 1: pyrroline-5-carboxylate reductase (EC 1.5.1.2). Genes: proC (A3196_01110, A0A1E2UL42)
  L-proline + NAD(+) = (S)-1-pyrroline-5-carboxylate + NADH + 2 H(+) [RHEA:14105]
  L-proline + NADP(+) = (S)-1-pyrroline-5-carboxylate + NADPH + 2 H(+) [RHEA:14109]

Pathway: L-proline biosynthesis (amino-acid biosynthesis) in Candidatus Thiodiazotropha endoloripes.
